Glycerophospholipid metabolism in Nocardia stercoris

Class: Membrane lipid metabolism. Proteins placed by automatic annotation (unreviewed entries).

Member: glycerol-3-phosphate dehydrogenase [NAD(P)(+)] (EC 1.1.1.94); glycerol-3-phosphate dehydrogenase (NAD(+)) (EC 1.1.1.8). Genes: gpsA (EBN03_04490, A0A3M2LE79)
  sn-glycerol 3-phosphate + NAD(+) = dihydroxyacetone phosphate + NADH + H(+) [RHEA:11092]
  sn-glycerol 3-phosphate + NADP(+) = dihydroxyacetone phosphate + NADPH + H(+) [RHEA:11096]
